AGORA2 Eggerthella lenta DSM 11863: Citric acid cycle
Organism: Eggerthella lenta DSM 11863
15 reactions and 90 genes.

reaction | equation | compartment | EC | gene rule | PMID
ACONTa: aconitase (half-reaction A, Citrate hydro-lyase) | Citrate <-> cis-Aconitate + H2O | cytosol | 4.2.1.3 | (Eggerthella_lenta_DSM11863.CDS.3100 or Eggerthella_lenta_DSM11863.CDS.3100_CDS) and unknown gene | -
ACONTb: aconitase (half-reaction B, Isocitrate hydro-lyase) | cis-Aconitate + H2O <-> Isocitrate | cytosol | 4.2.1.3 | (Eggerthella_lenta_DSM11863.CDS.3100 or Eggerthella_lenta_DSM11863.CDS.3100_CDS) and unknown gene | -
ICDHxi: isocitrate dehydrogenase NAD irreversible | Isocitrate + NAD+ -> 2-Oxoglutarate + CO2 + NADH | cytosol | - | Eggerthella_lenta_DSM11863.CDS.3101 or Eggerthella_lenta_DSM11863.CDS.3101_CDS | -
OOR2r: 2-oxoglutarate synthase (rev) | CO2 + Reduced ferredoxin + Succinyl-CoA <-> 2-Oxoglutarate + CoA + Oxidized ferredoxin + H+ | cytosol | 1.2.7.3 | (Eggerthella_lenta_DSM11863.CDS.305 or Eggerthella_lenta_DSM11863.CDS.305_CDS) or (Eggerthella_lenta_DSM11863.CDS.307_CDS or Eggerthella_lenta_DSM11863.CDS.307) or (Eggerthella_lenta_DSM11863.CDS.306_CDS or Eggerthella_lenta_DSM11863.CDS.306) or (Eggerthella_lenta_DSM11863.CDS.304_CDS or Eggerthella_lenta_DSM11863.CDS.304) | -
OAASr: Oxaloacetate synthase, reversible | Citrate + CoA + H+ <-> Acetyl-CoA + H2O + Oxaloacetate | cytosol | 2.3.3.1, 2.3.3.3, 4.1.3.7 | (Eggerthella_lenta_DSM11863.CDS.2461_CDS or Eggerthella_lenta_DSM11863.CDS.2461) or (Eggerthella_lenta_DSM11863.CDS.1725_CDS or Eggerthella_lenta_DSM11863.CDS.1725) | -
MDH: Malate Dehydrogenase | L-malate + NAD+ <-> H+ + NADH + Oxaloacetate | cytosol | 1.1.1.299, 1.1.1.37 | (Eggerthella_lenta_DSM11863.CDS.2791_CDS or Eggerthella_lenta_DSM11863.CDS.2791) or (Eggerthella_lenta_DSM11863.CDS.2791_CDS or Eggerthella_lenta_DSM11863.CDS.2791) | -
OAACLi: ITP oxaloacetate carboxy lyase adding ITP phosphoenolpyruvate forming, irreversible | ITP(3-) + Oxaloacetate -> CO2 + IDP(3-) + Phosphoenolpyruvate | cytosol | - | Eggerthella_lenta_DSM11863.CDS.462_CDS or Eggerthella_lenta_DSM11863.CDS.462 | -
PPCK: phosphoenolpyruvate carboxykinase | ATP + Oxaloacetate -> ADP + CO2 + Phosphoenolpyruvate | cytosol | 4.1.1.49 | - | -
SUCD4: succinate dehyrdogenase | FADH2 + Ubiquinone-8 <-> FAD + Ubiquinol-8 | cytosol | 1.3.99.1 | unknown gene and (Eggerthella_lenta_DSM11863.CDS.2443_CDS or Eggerthella_lenta_DSM11863.CDS.2443) | -
FRD2: fumarate reductase | Fumarate + Menaquinol 8 -> Menaquinone 8 + Succinate | cytosol | 1.3.99.1 | (Eggerthella_lenta_DSM11863.CDS.2443_CDS or Eggerthella_lenta_DSM11863.CDS.2443) or (unknown gene and (Eggerthella_lenta_DSM11863.CDS.1062_CDS or Eggerthella_lenta_DSM11863.CDS.1097_CDS or Eggerthella_lenta_DSM11863.CDS.1362_CDS or Eggerthella_lenta_DSM11863.CDS.3139_CDS or Eggerthella_lenta_DSM11863.CDS.539_CDS or Eggerthella_lenta_DSM11863.CDS.218_CDS or Eggerthella_lenta_DSM11863.CDS.2250_CDS or Eggerthella_lenta_DSM11863.CDS.3136 or Eggerthella_lenta_DSM11863.CDS.2485_CDS or Eggerthella_lenta_DSM11863.CDS.1379 or Eggerthella_lenta_DSM11863.CDS.3211 or Eggerthella_lenta_DSM11863.CDS.1379_CDS or Eggerthella_lenta_DSM11863.CDS.216_CDS or Eggerthella_lenta_DSM11863.CDS.3353_CDS or Eggerthella_lenta_DSM11863.CDS.2485 or Eggerthella_lenta_DSM11863.CDS.3211_CDS or Eggerthella_lenta_DSM11863.CDS.2582_CDS or Eggerthella_lenta_DSM11863.CDS.2543_CDS or Eggerthella_lenta_DSM11863.CDS.1362 or Eggerthella_lenta_DSM11863.CDS.2585_CDS or Eggerthella_lenta_DSM11863.CDS.2502 or Eggerthella_lenta_DSM11863.CDS.3064_CDS or Eggerthella_lenta_DSM11863.CDS.1339 or Eggerthella_lenta_DSM11863.CDS.3157_CDS or Eggerthella_lenta_DSM11863.CDS.2463 or Eggerthella_lenta_DSM11863.CDS.1339_CDS or Eggerthella_lenta_DSM11863.CDS.1062 or Eggerthella_lenta_DSM11863.CDS.2585 or Eggerthella_lenta_DSM11863.CDS.1142_CDS or Eggerthella_lenta_DSM11863.CDS.1298 or Eggerthella_lenta_DSM11863.CDS.2423 or Eggerthella_lenta_DSM11863.CDS.2423_CDS or Eggerthella_lenta_DSM11863.CDS.3349_CDS or Eggerthella_lenta_DSM11863.CDS.2582 or Eggerthella_lenta_DSM11863.CDS.2502_CDS or Eggerthella_lenta_DSM11863.CDS.1954_CDS or Eggerthella_lenta_DSM11863.CDS.3282_CDS or Eggerthella_lenta_DSM11863.CDS.3139 or Eggerthella_lenta_DSM11863.CDS.2543 or Eggerthella_lenta_DSM11863.CDS.539 or Eggerthella_lenta_DSM11863.CDS.3064 or Eggerthella_lenta_DSM11863.CDS.218 or Eggerthella_lenta_DSM11863.CDS.1298_CDS or Eggerthella_lenta_DSM11863.CDS.3136_CDS or Eggerthella_lenta_DSM11863.CDS.3282 or Eggerthella_lenta_DSM11863.CDS.1142 or Eggerthella_lenta_DSM11863.CDS.2250 or Eggerthella_lenta_DSM11863.CDS.216 or Eggerthella_lenta_DSM11863.CDS.1609 or Eggerthella_lenta_DSM11863.CDS.2463_CDS or Eggerthella_lenta_DSM11863.CDS.3157 or Eggerthella_lenta_DSM11863.CDS.1954 or Eggerthella_lenta_DSM11863.CDS.203 or Eggerthella_lenta_DSM11863.CDS.1640_CDS or Eggerthella_lenta_DSM11863.CDS.1609_CDS or Eggerthella_lenta_DSM11863.CDS.935 or Eggerthella_lenta_DSM11863.CDS.203_CDS or Eggerthella_lenta_DSM11863.CDS.3353 or Eggerthella_lenta_DSM11863.CDS.1097 or Eggerthella_lenta_DSM11863.CDS.1640 or Eggerthella_lenta_DSM11863.CDS.3349 or Eggerthella_lenta_DSM11863.CDS.935_CDS or Eggerthella_lenta_DSM11863.CDS.3321 or Eggerthella_lenta_DSM11863.CDS.3321_CDS) and unknown genes and (Eggerthella_lenta_DSM11863.CDS.2443 or Eggerthella_lenta_DSM11863.CDS.2443_CDS)) | -
SUCD1: succinate dehydrogenase | FAD + Succinate <-> FADH2 + Fumarate | cytosol | 1.3.5.2 | (unknown gene and (Eggerthella_lenta_DSM11863.CDS.2443 or Eggerthella_lenta_DSM11863.CDS.2443_CDS) and unknown gene) or (Eggerthella_lenta_DSM11863.CDS.3321 or Eggerthella_lenta_DSM11863.CDS.3321_CDS or Eggerthella_lenta_DSM11863.CDS.1097 or Eggerthella_lenta_DSM11863.CDS.1640 or Eggerthella_lenta_DSM11863.CDS.3349 or Eggerthella_lenta_DSM11863.CDS.935_CDS or Eggerthella_lenta_DSM11863.CDS.935 or Eggerthella_lenta_DSM11863.CDS.203_CDS or Eggerthella_lenta_DSM11863.CDS.3353 or Eggerthella_lenta_DSM11863.CDS.203 or Eggerthella_lenta_DSM11863.CDS.1954 or Eggerthella_lenta_DSM11863.CDS.3157 or Eggerthella_lenta_DSM11863.CDS.1640_CDS or Eggerthella_lenta_DSM11863.CDS.1609_CDS or Eggerthella_lenta_DSM11863.CDS.3136_CDS or Eggerthella_lenta_DSM11863.CDS.3282 or Eggerthella_lenta_DSM11863.CDS.2250 or Eggerthella_lenta_DSM11863.CDS.1142 or Eggerthella_lenta_DSM11863.CDS.1609 or Eggerthella_lenta_DSM11863.CDS.216 or Eggerthella_lenta_DSM11863.CDS.2463_CDS or Eggerthella_lenta_DSM11863.CDS.218 or Eggerthella_lenta_DSM11863.CDS.1298_CDS or Eggerthella_lenta_DSM11863.CDS.3139 or Eggerthella_lenta_DSM11863.CDS.2543 or Eggerthella_lenta_DSM11863.CDS.539 or Eggerthella_lenta_DSM11863.CDS.3064 or Eggerthella_lenta_DSM11863.CDS.2502_CDS or Eggerthella_lenta_DSM11863.CDS.3282_CDS or Eggerthella_lenta_DSM11863.CDS.1954_CDS or Eggerthella_lenta_DSM11863.CDS.3349_CDS or Eggerthella_lenta_DSM11863.CDS.2582 or Eggerthella_lenta_DSM11863.CDS.1298 or Eggerthella_lenta_DSM11863.CDS.1142_CDS or Eggerthella_lenta_DSM11863.CDS.2423 or Eggerthella_lenta_DSM11863.CDS.2423_CDS or Eggerthella_lenta_DSM11863.CDS.1339_CDS or Eggerthella_lenta_DSM11863.CDS.1062 or Eggerthella_lenta_DSM11863.CDS.2585 or Eggerthella_lenta_DSM11863.CDS.3064_CDS or Eggerthella_lenta_DSM11863.CDS.2502 or Eggerthella_lenta_DSM11863.CDS.1339 or Eggerthella_lenta_DSM11863.CDS.2463 or Eggerthella_lenta_DSM11863.CDS.3157_CDS or Eggerthella_lenta_DSM11863.CDS.3211_CDS or Eggerthella_lenta_DSM11863.CDS.2485 or Eggerthella_lenta_DSM11863.CDS.2543_CDS or Eggerthella_lenta_DSM11863.CDS.1362 or Eggerthella_lenta_DSM11863.CDS.2582_CDS or Eggerthella_lenta_DSM11863.CDS.2585_CDS or Eggerthella_lenta_DSM11863.CDS.1379_CDS or Eggerthella_lenta_DSM11863.CDS.216_CDS or Eggerthella_lenta_DSM11863.CDS.3353_CDS or Eggerthella_lenta_DSM11863.CDS.2250_CDS or Eggerthella_lenta_DSM11863.CDS.2485_CDS or Eggerthella_lenta_DSM11863.CDS.3136 or Eggerthella_lenta_DSM11863.CDS.1379 or Eggerthella_lenta_DSM11863.CDS.3211 or Eggerthella_lenta_DSM11863.CDS.1097_CDS or Eggerthella_lenta_DSM11863.CDS.1062_CDS or Eggerthella_lenta_DSM11863.CDS.1362_CDS or Eggerthella_lenta_DSM11863.CDS.218_CDS or Eggerthella_lenta_DSM11863.CDS.3139_CDS or Eggerthella_lenta_DSM11863.CDS.539_CDS) | -
FRD3: fumarate reductase | 2-Demethylmenaquinol 8 + Fumarate -> 2-Demethylmenaquinone 8 + Succinate | cytosol | 1.3.99.1 | (Eggerthella_lenta_DSM11863.CDS.2443 or Eggerthella_lenta_DSM11863.CDS.2443_CDS) or (unknown gene and (Eggerthella_lenta_DSM11863.CDS.935_CDS or Eggerthella_lenta_DSM11863.CDS.3349 or Eggerthella_lenta_DSM11863.CDS.1097 or Eggerthella_lenta_DSM11863.CDS.1640 or Eggerthella_lenta_DSM11863.CDS.3321_CDS or Eggerthella_lenta_DSM11863.CDS.3321 or Eggerthella_lenta_DSM11863.CDS.1609_CDS or Eggerthella_lenta_DSM11863.CDS.203 or Eggerthella_lenta_DSM11863.CDS.1954 or Eggerthella_lenta_DSM11863.CDS.3157 or Eggerthella_lenta_DSM11863.CDS.1640_CDS or Eggerthella_lenta_DSM11863.CDS.3353 or Eggerthella_lenta_DSM11863.CDS.203_CDS or Eggerthella_lenta_DSM11863.CDS.935 or Eggerthella_lenta_DSM11863.CDS.1298_CDS or Eggerthella_lenta_DSM11863.CDS.218 or Eggerthella_lenta_DSM11863.CDS.2250 or Eggerthella_lenta_DSM11863.CDS.1142 or Eggerthella_lenta_DSM11863.CDS.216 or Eggerthella_lenta_DSM11863.CDS.1609 or Eggerthella_lenta_DSM11863.CDS.2463_CDS or Eggerthella_lenta_DSM11863.CDS.3136_CDS or Eggerthella_lenta_DSM11863.CDS.3282 or Eggerthella_lenta_DSM11863.CDS.1954_CDS or Eggerthella_lenta_DSM11863.CDS.3282_CDS or Eggerthella_lenta_DSM11863.CDS.2502_CDS or Eggerthella_lenta_DSM11863.CDS.3064 or Eggerthella_lenta_DSM11863.CDS.3139 or Eggerthella_lenta_DSM11863.CDS.2543 or Eggerthella_lenta_DSM11863.CDS.539 or Eggerthella_lenta_DSM11863.CDS.2423_CDS or Eggerthella_lenta_DSM11863.CDS.1298 or Eggerthella_lenta_DSM11863.CDS.1142_CDS or Eggerthella_lenta_DSM11863.CDS.2423 or Eggerthella_lenta_DSM11863.CDS.3349_CDS or Eggerthella_lenta_DSM11863.CDS.2582 or Eggerthella_lenta_DSM11863.CDS.1339 or Eggerthella_lenta_DSM11863.CDS.2463 or Eggerthella_lenta_DSM11863.CDS.3157_CDS or Eggerthella_lenta_DSM11863.CDS.3064_CDS or Eggerthella_lenta_DSM11863.CDS.2502 or Eggerthella_lenta_DSM11863.CDS.1062 or Eggerthella_lenta_DSM11863.CDS.2585 or Eggerthella_lenta_DSM11863.CDS.1339_CDS or Eggerthella_lenta_DSM11863.CDS.3353_CDS or Eggerthella_lenta_DSM11863.CDS.1379_CDS or Eggerthella_lenta_DSM11863.CDS.216_CDS or Eggerthella_lenta_DSM11863.CDS.2543_CDS or Eggerthella_lenta_DSM11863.CDS.1362 or Eggerthella_lenta_DSM11863.CDS.2582_CDS or Eggerthella_lenta_DSM11863.CDS.2585_CDS or Eggerthella_lenta_DSM11863.CDS.3211_CDS or Eggerthella_lenta_DSM11863.CDS.2485 or Eggerthella_lenta_DSM11863.CDS.1362_CDS or Eggerthella_lenta_DSM11863.CDS.3139_CDS or Eggerthella_lenta_DSM11863.CDS.218_CDS or Eggerthella_lenta_DSM11863.CDS.539_CDS or Eggerthella_lenta_DSM11863.CDS.1097_CDS or Eggerthella_lenta_DSM11863.CDS.1062_CDS or Eggerthella_lenta_DSM11863.CDS.1379 or Eggerthella_lenta_DSM11863.CDS.3211 or Eggerthella_lenta_DSM11863.CDS.2250_CDS or Eggerthella_lenta_DSM11863.CDS.2485_CDS or Eggerthella_lenta_DSM11863.CDS.3136) and unknown genes or ((Eggerthella_lenta_DSM11863.CDS.2443_CDS or Eggerthella_lenta_DSM11863.CDS.2443) and unknown gene) | -
SUCDi: succinate dehydrogenase (irreversible) | Ubiquinone-8 + Succinate -> Fumarate + Ubiquinol-8 | cytosol | 1.3.5.2 | (Eggerthella_lenta_DSM11863.CDS.2443 or Eggerthella_lenta_DSM11863.CDS.2443_CDS) or unknown genes and (Eggerthella_lenta_DSM11863.CDS.1142_CDS or Eggerthella_lenta_DSM11863.CDS.1298 or Eggerthella_lenta_DSM11863.CDS.2423 or Eggerthella_lenta_DSM11863.CDS.2423_CDS or Eggerthella_lenta_DSM11863.CDS.3349_CDS or Eggerthella_lenta_DSM11863.CDS.2582 or Eggerthella_lenta_DSM11863.CDS.2502 or Eggerthella_lenta_DSM11863.CDS.3064_CDS or Eggerthella_lenta_DSM11863.CDS.1339 or Eggerthella_lenta_DSM11863.CDS.3157_CDS or Eggerthella_lenta_DSM11863.CDS.2463 or Eggerthella_lenta_DSM11863.CDS.1339_CDS or Eggerthella_lenta_DSM11863.CDS.1062 or Eggerthella_lenta_DSM11863.CDS.2585 or Eggerthella_lenta_DSM11863.CDS.1379_CDS or Eggerthella_lenta_DSM11863.CDS.216_CDS or Eggerthella_lenta_DSM11863.CDS.3353_CDS or Eggerthella_lenta_DSM11863.CDS.3211_CDS or Eggerthella_lenta_DSM11863.CDS.2485 or Eggerthella_lenta_DSM11863.CDS.2582_CDS or Eggerthella_lenta_DSM11863.CDS.2543_CDS or Eggerthella_lenta_DSM11863.CDS.1362 or Eggerthella_lenta_DSM11863.CDS.2585_CDS or Eggerthella_lenta_DSM11863.CDS.1062_CDS or Eggerthella_lenta_DSM11863.CDS.1097_CDS or Eggerthella_lenta_DSM11863.CDS.1362_CDS or Eggerthella_lenta_DSM11863.CDS.539_CDS or Eggerthella_lenta_DSM11863.CDS.3139_CDS or Eggerthella_lenta_DSM11863.CDS.218_CDS or Eggerthella_lenta_DSM11863.CDS.2250_CDS or Eggerthella_lenta_DSM11863.CDS.3136 or Eggerthella_lenta_DSM11863.CDS.2485_CDS or Eggerthella_lenta_DSM11863.CDS.1379 or Eggerthella_lenta_DSM11863.CDS.3211 or Eggerthella_lenta_DSM11863.CDS.1097 or Eggerthella_lenta_DSM11863.CDS.1640 or Eggerthella_lenta_DSM11863.CDS.935_CDS or Eggerthella_lenta_DSM11863.CDS.3349 or Eggerthella_lenta_DSM11863.CDS.3321 or Eggerthella_lenta_DSM11863.CDS.3321_CDS or Eggerthella_lenta_DSM11863.CDS.3157 or Eggerthella_lenta_DSM11863.CDS.203 or Eggerthella_lenta_DSM11863.CDS.1954 or Eggerthella_lenta_DSM11863.CDS.1640_CDS or Eggerthella_lenta_DSM11863.CDS.1609_CDS or Eggerthella_lenta_DSM11863.CDS.935 or Eggerthella_lenta_DSM11863.CDS.3353 or Eggerthella_lenta_DSM11863.CDS.203_CDS or Eggerthella_lenta_DSM11863.CDS.218 or Eggerthella_lenta_DSM11863.CDS.1298_CDS or Eggerthella_lenta_DSM11863.CDS.3282 or Eggerthella_lenta_DSM11863.CDS.3136_CDS or Eggerthella_lenta_DSM11863.CDS.1142 or Eggerthella_lenta_DSM11863.CDS.2250 or Eggerthella_lenta_DSM11863.CDS.1609 or Eggerthella_lenta_DSM11863.CDS.216 or Eggerthella_lenta_DSM11863.CDS.2463_CDS or Eggerthella_lenta_DSM11863.CDS.2502_CDS or Eggerthella_lenta_DSM11863.CDS.1954_CDS or Eggerthella_lenta_DSM11863.CDS.3282_CDS or Eggerthella_lenta_DSM11863.CDS.3139 or Eggerthella_lenta_DSM11863.CDS.539 or Eggerthella_lenta_DSM11863.CDS.2543 or Eggerthella_lenta_DSM11863.CDS.3064) and unknown gene) or ((Eggerthella_lenta_DSM11863.CDS.2443 or Eggerthella_lenta_DSM11863.CDS.2443_CDS) and unknown gene) | -
FRD7: fumarate reductase | Fumarate + Ubiquinol-8 -> Ubiquinone-8 + Succinate | cytosol | 1.3.99.1 | - | -
FUM: Fumarase | Fumarate + H2O <-> L-malate | cytosol | 4.2.1.2 | (Eggerthella_lenta_DSM11863.CDS.2786 or Eggerthella_lenta_DSM11863.CDS.2786_CDS) or (Eggerthella_lenta_DSM11863.CDS.2787 or Eggerthella_lenta_DSM11863.CDS.2787_CDS) | -